Pyrimidine metabolism - Paracoccus saliphilus
KEGG pathway psap00240
Organism: Paracoccus saliphilus (Prokaryotes > Bacteria > Alphaproteobacteria > Paracoccus)
Derived from the reference map by orthology, which does not show that the pathway is active here.
Class: Metabolism > Nucleotide metabolism

Pyrimidine degradation, uracil => beta-alanine, thymine => 3-aminoisobutanoate (module M00046, complete in this genome):
Step 1: Uracil <=> 5,6-Dihydrouracil. 5,6-Dihydrouracil + NAD+ <=> Uracil + NADH + H+ (R00977, EC 1.3.1.1). Catalysed by dihydropyrimidine dehydrogenase (NAD+) subunit PreT: JHX88_07650; dihydropyrimidine dehydrogenase (NAD+) subunit PreA: preA (JHX88_07645).
Step 2: 5,6-Dihydrouracil <=> 3-Ureidopropionate. 5,6-Dihydrouracil + H2O <=> 3-Ureidopropionate (R02269, EC 3.5.2.2). Catalysed by dihydropyrimidinase: hydA (JHX88_05490), hydA (JHX88_12335).
Step 3: 3-Ureidopropionate => beta-Alanine. 3-Ureidopropionate + H2O <=> beta-Alanine + CO2 + Ammonia (R00905, EC 3.5.1.6). Catalysed by beta-ureidopropionase / N-carbamoyl-L-amino-acid hydrolase: JHX88_12330, JHX88_20030.
Step 4: New starting compound: Thymine <=> (R)-5,6-Dihydrothymine. (R)-5,6-Dihydrothymine + NAD+ <=> Thymine + NADH + H+ (R11026, EC 1.3.1.1). Catalysed by dihydropyrimidine dehydrogenase (NAD+) subunit PreT: JHX88_07650; dihydropyrimidine dehydrogenase (NAD+) subunit PreA: preA.
Step 5: (R)-5,6-Dihydrothymine <=> (R)-3-Ureidoisobutyrate. (R)-5,6-Dihydrothymine + H2O <=> (R)-3-Ureidoisobutyrate (R03055, EC 3.5.2.2). Catalysed by dihydropyrimidinase: hydA.
Step 6: (R)-3-Ureidoisobutyrate => (R)-3-Amino-2-methylpropanoate. (R)-3-Ureidoisobutyrate + H2O <=> (R)-3-Amino-2-methylpropanoate + CO2 + Ammonia (R04666, EC 3.5.1.6). Catalysed by beta-ureidopropionase / N-carbamoyl-L-amino-acid hydrolase: JHX88_12330, JHX88_20030.

Pyrimidine deoxyribonucleotide biosynthesis, UDP => dTTP (module M00938, complete in this genome):
Step 1: UDP => dUDP. dUDP + Thioredoxin disulfide + H2O <=> Thioredoxin + UDP (R02018, EC 1.17.4.1). Catalysed by ribonucleoside-diphosphate reductase alpha chain: JHX88_06415, JHX88_14135, nrdE (JHX88_18080); ribonucleoside-diphosphate reductase beta chain: nrdF (JHX88_18085).
Step 2: dUDP <=> dUTP. ATP + dUDP <=> ADP + dUTP (R02331, EC 2.7.4.6). Catalysed by nucleoside-diphosphate kinase: ndk (JHX88_12755).
Step 3: dUTP => dUMP. dUTP + H2O <=> dUMP + Diphosphate (R02100, EC 3.6.1.23). Catalysed by dUTP diphosphatase: dut (JHX88_09270).
Step 4: dUMP => dTMP. 5,10-Methylenetetrahydrofolate + dUMP + NADPH + H+ <=> Tetrahydrofolate + dTMP + NADP+ (R06613, EC 2.1.1.148). Catalysed by thymidylate synthase (FAD): JHX88_08055.
Step 5: dTMP => dTDP. ATP + dTMP <=> ADP + dTDP (R02094, EC 2.7.4.9). Catalysed by dTMP kinase: tmk (JHX88_07860).
Step 6: dTDP <=> dTTP. ATP + dTDP <=> ADP + dTTP (R02093, EC 2.7.4.6). Catalysed by nucleoside-diphosphate kinase: ndk.

Pyrimidine ribonucleotide biosynthesis, UMP => UDP/UTP,CDP/CTP (module M00052, complete in this genome):
Step 1: UMP <=> UDP. ATP + UMP <=> ADP + UDP (R00158, EC 2.7.4.22). Catalysed by uridylate kinase: JHX88_04590.
Step 2: UDP <=> UTP. ATP + UDP <=> ADP + UTP (R00156, EC 2.7.4.6). Catalysed by nucleoside-diphosphate kinase: ndk.
Step 3: UTP => CTP. ATP + UTP + Ammonia <=> ADP + Orthophosphate + CTP (R00571, EC 6.3.4.2). Catalysed by CTP synthase: JHX88_12800. Alternatively: ATP + UTP + L-Glutamine + H2O <=> ADP + Orthophosphate + CTP + L-Glutamate (R00573, EC 6.3.4.2). Catalysed by CTP synthase: JHX88_12800.
Step 4: CTP <=> CDP. ATP + CDP <=> ADP + CTP (R00570, EC 2.7.4.6). Catalysed by nucleoside-diphosphate kinase: ndk.

Deoxyribonucleotide biosynthesis, ADP/GDP/CDP/UDP => dATP/dGTP/dCTP/dUTP (module M00053, complete in this genome):
Step 1: ADP => dADP. dADP + Thioredoxin disulfide + H2O <=> Thioredoxin + ADP (R02017, EC 1.17.4.1). Catalysed by ribonucleoside-diphosphate reductase alpha chain: JHX88_06415, JHX88_14135, nrdE; ribonucleoside-diphosphate reductase beta chain: nrdF.
Step 2: dADP => dATP. ATP + dADP <=> ADP + dATP (R01137, EC 2.7.4.6). Catalysed by nucleoside-diphosphate kinase: ndk.
Step 3: New starting compound: GDP => dGDP. dGDP + Thioredoxin disulfide + H2O <=> GDP + Thioredoxin (R02019, EC 1.17.4.1). Catalysed by ribonucleoside-diphosphate reductase alpha chain: JHX88_06415, JHX88_14135, nrdE; ribonucleoside-diphosphate reductase beta chain: nrdF.
Step 4: dGDP => dGTP. ATP + dGDP <=> ADP + dGTP (R01857, EC 2.7.4.6). Catalysed by nucleoside-diphosphate kinase: ndk.
Step 5: New starting compound: CDP => dCDP. dCDP + Thioredoxin disulfide + H2O <=> Thioredoxin + CDP (R02024, EC 1.17.4.1). Catalysed by ribonucleoside-diphosphate reductase alpha chain: JHX88_06415, JHX88_14135, nrdE; ribonucleoside-diphosphate reductase beta chain: nrdF.
Step 6: dCDP <=> dCTP. ATP + dCDP <=> ADP + dCTP (R02326, EC 2.7.4.6). Catalysed by nucleoside-diphosphate kinase: ndk.
Step 7: New starting compound: UDP => dUDP. Reaction R02018 (JHX88_06415, JHX88_14135, nrdE, nrdF), as in step 1 of module M00938.
Step 8: dUDP <=> dUTP. Reaction R02331 (ndk), as in step 2 of module M00938.

De novo pyrimidine biosynthesis, glutamine (+ PRPP) => UMP (module M00051, partly present):
Step 1: L-Glutamine => Carbamoyl phosphate. 2 ATP + L-Glutamine + HCO3- + H2O <=> 2 ADP + Orthophosphate + L-Glutamate + Carbamoyl phosphate (R00575, EC 6.3.5.5). Catalysed by carbamoyl-phosphate synthase large subunit: carB (JHX88_20695); carbamoyl-phosphate synthase small subunit: carA (JHX88_16935).
Step 2: Carbamoyl phosphate => N-Carbamoyl-L-aspartate. Carbamoyl phosphate + L-Aspartate <=> Orthophosphate + N-Carbamoyl-L-aspartate (R01397, EC 2.1.3.2). Catalysed by aspartate carbamoyltransferase catalytic subunit: JHX88_03360.
Step 3: N-Carbamoyl-L-aspartate <=> (S)-Dihydroorotate. (S)-Dihydroorotate + H2O <=> N-Carbamoyl-L-aspartate (R01993, EC 3.5.2.3). Catalysed by dihydroorotase: pyrC (JHX88_03355), pyrC (JHX88_04275), JHX88_20345.
Step 4: (S)-Dihydroorotate <=> Orotate. (S)-Dihydroorotate + Quinone <=> Orotate + Hydroquinone (R01868, EC 1.3.5.2). Catalysed by dihydroorotate dehydrogenase: JHX88_06970.
Step 5: Orotate + 5-Phospho-alpha-D-ribose 1-diphosphate <=> Orotidine 5'-phosphate. Orotidine 5'-phosphate + Diphosphate <=> Orotate + 5-Phospho-alpha-D-ribose 1-diphosphate (R01870, EC 2.4.2.10). Catalysed by orotate phosphoribosyltransferase: JHX88_04270.
Step 6: Orotidine 5'-phosphate => UMP. Orotidine 5'-phosphate <=> UMP + CO2 (R00965, EC 4.1.1.23). Catalysed by orotidine-5'-phosphate decarboxylase: pyrF (JHX88_16500).

Further reactions:
- Uracil => UMP. UMP + Diphosphate <=> Uracil + 5-Phospho-alpha-D-ribose 1-diphosphate (R00966, EC 2.4.2.9). Catalysed by uracil phosphoribosyltransferase: upp (JHX88_11700).
- UMP => Uridine. UMP + H2O <=> Uridine + Orthophosphate (R00963, EC 3.1.3.5). Catalysed by 5'/3'-nucleotidase: surE (JHX88_01960); 5'-nucleotidase / UDP-sugar diphosphatase: JHX88_06980.
- Uracil <=> Pseudouridine 5'-phosphate. Uracil + D-Ribose 5-phosphate <=> Pseudouridine 5'-phosphate + H2O (R01055, EC 4.2.1.70). Catalysed by pseudouridylate synthase: JHX88_12990.
- dUMP => dUDP. ATP + dUMP <=> ADP + dUDP (R02098, EC 2.7.4.9). Catalysed by dTMP kinase: tmk.
- dUMP => Deoxyuridine. dUMP + H2O <=> Deoxyuridine + Orthophosphate (R02102, EC 3.1.3.5, 3.1.3.89). Catalysed by 5'/3'-nucleotidase: surE; 5'-nucleotidase: JHX88_00145; 5'-nucleotidase / UDP-sugar diphosphatase: JHX88_06980.
- Deoxyuridine => dUMP. ATP + Deoxyuridine <=> ADP + dUMP (R02099, EC 2.7.1.21). Catalysed by thymidine kinase: JHX88_09415.
- Deoxyuridine <=> Uracil. Deoxyuridine + Orthophosphate <=> Uracil + 2-Deoxy-D-ribose 1-phosphate (R02484, EC 2.4.2.4). Catalysed by thymidine phosphorylase: JHX88_11715.
- dTMP => Thymidine. dTMP + H2O <=> Thymidine + Orthophosphate (R01569, EC 3.1.3.5, 3.1.3.89). Catalysed by 5'/3'-nucleotidase: surE; 5'-nucleotidase: JHX88_00145; 5'-nucleotidase / UDP-sugar diphosphatase: JHX88_06980.
- Thymidine => dTMP. ATP + Thymidine <=> ADP + dTMP (R01567, EC 2.7.1.21). Catalysed by thymidine kinase: JHX88_09415.
- Thymidine <=> Thymine + 2-Deoxy-D-ribose 1-phosphate. Thymidine + Orthophosphate <=> Thymine + 2-Deoxy-D-ribose 1-phosphate (R01570, EC 2.4.2.4). Catalysed by thymidine phosphorylase: JHX88_11715.
- dTTP => dTMP. dTTP + H2O <=> dTMP + Diphosphate (R11323, EC 3.6.1.9, 3.6.1.-). Catalysed by nucleoside triphosphate diphosphatase: mazG (JHX88_08340); nucleoside triphosphate pyrophosphatase: maf (JHX88_14270).
- UTP => UMP. UTP + H2O <=> UMP + Diphosphate (R00662, EC 3.6.1.9, 3.6.1.-). Catalysed by nucleoside triphosphate diphosphatase: mazG; nucleoside triphosphate pyrophosphatase: maf.
- CTP => CMP. CTP + H2O <=> CMP + Diphosphate (R00515, EC 3.6.1.9, 3.6.1.-). Catalysed by nucleoside triphosphate diphosphatase: mazG; nucleoside triphosphate pyrophosphatase: maf.
- CMP => Cytidine. CMP + H2O <=> Cytidine + Orthophosphate (R00511, EC 3.1.3.5). Catalysed by 5'/3'-nucleotidase: surE; 5'-nucleotidase / UDP-sugar diphosphatase: JHX88_06980.
- CMP <=> CDP. ATP + CMP <=> ADP + CDP (R00512, EC 2.7.4.25). Catalysed by CMP/dCMP kinase: JHX88_04745.
- dCMP => Deoxycytidine. dCMP + H2O <=> Deoxycytidine + Orthophosphate (R01664, EC 3.1.3.5, 3.1.3.89). Catalysed by 5'/3'-nucleotidase: surE; 5'-nucleotidase: JHX88_00145; 5'-nucleotidase / UDP-sugar diphosphatase: JHX88_06980.
- dCMP <=> dCDP. ATP + dCMP <=> ADP + dCDP (R01665, EC 2.7.4.25). Catalysed by CMP/dCMP kinase: JHX88_04745.
- 2'-Deoxy-5-hydroxymethylcytidine-5'-diphosphate => 2'-Deoxy-5-hydroxymethylcytidine-5'-triphosphate. 2'-Deoxy-5-hydroxymethylcytidine-5'-diphosphate + ATP <=> 2'-Deoxy-5-hydroxymethylcytidine-5'-triphosphate + ADP (R00139, EC 2.7.4.6). Catalysed by nucleoside-diphosphate kinase: ndk.
- Deoxycytidine => Deoxyuridine. Deoxycytidine + H2O <=> Deoxyuridine + Ammonia (R02485, EC 3.5.4.5). Catalysed by cytidine deaminase: JHX88_11720.
- dCTP => dUTP. dCTP + H2O <=> dUTP + Ammonia (R02325, EC 3.5.4.13). Catalysed by dCTP deaminase: JHX88_12550.
- Cytidine => Uridine. Cytidine + H2O <=> Uridine + Ammonia (R01878, EC 3.5.4.5). Catalysed by cytidine deaminase: JHX88_11720.
- 2',3'-Cyclic UMP => 3'-UMP. 2',3'-Cyclic UMP + H2O <=> 3'-UMP (R03538, EC 3.1.4.16). Catalysed by 2',3'-cyclic-nucleotide 2'-phosphodiesterase: JHX88_05060.
- 3'-UMP => Uridine. 3'-UMP + H2O <=> Uridine + Orthophosphate (R01877, EC 3.1.3.6). Catalysed by 5'/3'-nucleotidase: surE.
- 2',3'-Cyclic CMP => 3'-CMP. 2',3'-Cyclic CMP + H2O <=> 3'-CMP (R03929, EC 3.1.4.16). Catalysed by 2',3'-cyclic-nucleotide 2'-phosphodiesterase: JHX88_05060.
- 3'-CMP => Cytidine. 3'-CMP + H2O <=> Cytidine + Orthophosphate (R02370, EC 3.1.3.6). Catalysed by 5'/3'-nucleotidase: surE.

Modules complete in this genome:
- Pyrimidine degradation, uracil => beta-alanine, thymine => 3-aminoisobutanoate (M00046)
- Pyrimidine ribonucleotide biosynthesis, UMP => UDP/UTP,CDP/CTP (M00052)
- Deoxyribonucleotide biosynthesis, ADP/GDP/CDP/UDP => dATP/dGTP/dCTP/dUTP (M00053)
- Pyrimidine deoxyribonucleotide biosynthesis, UDP => dTTP (M00938)
